Organism: Glycine max

Inferred computationally, by protein orthology, from the curated rice pathway; names of forms and residue numbers follow that pathway's proteins.

Steps:

(1) ent-sandaracopimaradiene synthase
Reaction: ent-copalyl diphosphate -> ent-sandaracopimaradiene + PPi
Takes place in: plastid stroma
Catalysed by: DW1, carbon-oxygen lyase activity, acting on phosphates (EC 4.2.3)
Where:
  ent-copalyl diphosphate = 5beta,9alpha,10alpha-labda-8(20),13-dien-15-yl diphosphate
  ent-sandaracopimaradiene = ent-sandaracopimara-8(14),15-diene

Genes (1): DW1

These steps make up the pathway: Oryzalexin A-F biosynthesis
Plant Reactome R-GMA-1119371; GO: diterpene phytoalexin biosynthetic process (GO:0051502)

Parent pathway: Secondary metabolism